# Aminoacyl-tRNA biosynthesis - Staphylococcus lloydii
KEGG pathway sllo00970
Organism: Staphylococcus lloydii (Prokaryotes > Bacteria > Bacilli > Staphylococcus)
Projected from a reference pathway through KEGG orthologs, so not all of it need apply to this organism.
Class: Genetic Information Processing > Translation

Reactions:
* L-Tyrosine => L-Tyrosyl-tRNA(Tyr). ATP + L-Tyrosine + tRNA(Tyr) <=> AMP + Diphosphate + L-Tyrosyl-tRNA(Tyr) (R02918, EC 6.1.1.1). Catalysed by tyrosyl-tRNA synthetase: ISP08_05625.
* L-Alanine => L-Alanyl-tRNA. ATP + L-Alanine + tRNA(Ala) <=> AMP + Diphosphate + L-Alanyl-tRNA (R03038, EC 6.1.1.7). Catalysed by alanyl-tRNA synthetase: alaS (ISP08_06165).
* L-Arginine => L-Arginyl-tRNA(Arg). ATP + L-Arginine + tRNA(Arg) <=> AMP + Diphosphate + L-Arginyl-tRNA(Arg) (R03646, EC 6.1.1.19). Catalysed by arginyl-tRNA synthetase: ISP08_10685.
* L-Asparagine => L-Asparaginyl-tRNA(Asn). ATP + L-Asparagine + tRNA(Asn) <=> AMP + Diphosphate + L-Asparaginyl-tRNA(Asn) (R03648, EC 6.1.1.22). Catalysed by asparaginyl-tRNA synthetase: asnS (ISP08_06905).
* L-Asparaginyl-tRNA(Asn) => L-Aspartyl-tRNA(Asn). L-Asparaginyl-tRNA(Asn) + L-Glutamate + Orthophosphate + ADP <=> L-Aspartyl-tRNA(Asn) + L-Glutamine + ATP + H2O (R04212, EC 6.3.5.6). Catalysed by aspartyl-tRNA(Asn)/glutamyl-tRNA(Gln) amidotransferase subunit A: gatA (ISP08_04650); aspartyl-tRNA(Asn)/glutamyl-tRNA(Gln) amidotransferase subunit B: gatB (ISP08_04655); aspartyl-tRNA(Asn)/glutamyl-tRNA(Gln) amidotransferase subunit C: gatC (ISP08_04645).
* L-Cysteine => L-Cysteinyl-tRNA(Cys). ATP + L-Cysteine + tRNA(Cys) <=> AMP + Diphosphate + L-Cysteinyl-tRNA(Cys) (R03650, EC 6.1.1.16). Catalysed by cysteinyl-tRNA synthetase: ISP08_11205.
* L-Glutamate => L-Glutamyl-tRNA(Gln). ATP + L-Glutamate + tRNA(Gln) <=> AMP + Diphosphate + L-Glutamyl-tRNA(Gln) (R03651, EC 6.1.1.24). Catalysed by nondiscriminating glutamyl-tRNA synthetase: ISP08_11215.
* Glutaminyl-tRNA => L-Glutamyl-tRNA(Gln). Glutaminyl-tRNA + L-Glutamate + Orthophosphate + ADP <=> L-Glutamyl-tRNA(Gln) + L-Glutamine + ATP + H2O (R03905, EC 6.3.5.7). Catalysed by aspartyl-tRNA(Asn)/glutamyl-tRNA(Gln) amidotransferase subunit A: gatA; aspartyl-tRNA(Asn)/glutamyl-tRNA(Gln) amidotransferase subunit B: gatB; aspartyl-tRNA(Asn)/glutamyl-tRNA(Gln) amidotransferase subunit C: gatC.
* Glycine => Glycyl-tRNA(Gly). ATP + Glycine + tRNA(Gly) <=> AMP + Diphosphate + Glycyl-tRNA(Gly) (R03654, EC 6.1.1.14). Catalysed by glycyl-tRNA synthetase: ISP08_06405.
* L-Histidine => L-Histidyl-tRNA(His). ATP + L-Histidine + tRNA(His) <=> AMP + Diphosphate + L-Histidyl-tRNA(His) (R03655, EC 6.1.1.21). Catalysed by histidyl-tRNA synthetase: ISP08_06095.
* L-Isoleucine => L-Isoleucyl-tRNA(Ile). ATP + L-Isoleucine + tRNA(Ile) <=> AMP + Diphosphate + L-Isoleucyl-tRNA(Ile) (R03656, EC 6.1.1.5). Catalysed by isoleucyl-tRNA synthetase: ileS (ISP08_08155).
* L-Leucine => L-Leucyl-tRNA. ATP + L-Leucine + tRNA(Leu) <=> AMP + Diphosphate + L-Leucyl-tRNA (R03657, EC 6.1.1.4). Catalysed by leucyl-tRNA synthetase: ISP08_05490.
* L-Lysine => L-Lysyl-tRNA. ATP + L-Lysine + tRNA(Lys) <=> AMP + Diphosphate + L-Lysyl-tRNA (R03658, EC 6.1.1.6). Catalysed by lysyl-tRNA synthetase, class II: lysS (ISP08_11350).
* L-Methionine => L-Methionyl-tRNA. ATP + L-Methionine + tRNA(Met) <=> AMP + Diphosphate + L-Methionyl-tRNA (R03659, EC 6.1.1.10). Catalysed by methionyl-tRNA synthetase: metG (ISP08_11485).
* L-Methionyl-tRNA + 10-Formyltetrahydrofolate <=> Tetrahydrofolate + N-Formylmethionyl-tRNA (R03940, EC 2.1.2.9). Catalysed by methionyl-tRNA formyltransferase: ISP08_08045.
* L-Phenylalanine => L-Phenylalanyl-tRNA(Phe). ATP + L-Phenylalanine + tRNA(Phe) <=> AMP + Diphosphate + L-Phenylalanyl-tRNA(Phe) (R03660, EC 6.1.1.20). Catalysed by phenylalanyl-tRNA synthetase alpha chain: pheS (ISP08_08360); phenylalanyl-tRNA synthetase beta chain: ISP08_08355.
* L-Proline => L-Prolyl-tRNA(Pro). ATP + L-Proline + tRNA(Pro) <=> AMP + Diphosphate + L-Prolyl-tRNA(Pro) (R03661, EC 6.1.1.15). Catalysed by prolyl-tRNA synthetase: ISP08_07800.
* L-Serine => L-Seryl-tRNA(Ser). ATP + L-Serine + tRNA(Ser) <=> AMP + Diphosphate + L-Seryl-tRNA(Ser) (R03662, EC 6.1.1.11). Catalysed by seryl-tRNA synthetase: serS (ISP08_00050).
* L-Threonine => L-Threonyl-tRNA(Thr). ATP + L-Threonine + tRNA(Thr) <=> AMP + Diphosphate + L-Threonyl-tRNA(Thr) (R03663, EC 6.1.1.3). Catalysed by threonyl-tRNA synthetase: thrS (ISP08_05860).
* L-Tryptophan => L-Tryptophanyl-tRNA(Trp). ATP + L-Tryptophan + tRNA(Trp) <=> AMP + Diphosphate + L-Tryptophanyl-tRNA(Trp) (R03664, EC 6.1.1.2). Catalysed by tryptophanyl-tRNA synthetase: trpS (ISP08_09000).
* L-Valine => L-Valyl-tRNA(Val). ATP + L-Valine + tRNA(Val) <=> AMP + Diphosphate + L-Valyl-tRNA(Val) (R03665, EC 6.1.1.9). Catalysed by valyl-tRNA synthetase: ISP08_05950.
* L-Aspartate => L-Aspartyl-tRNA(Asp). tRNA(Asp) + L-Aspartate + ATP <=> L-Aspartyl-tRNA(Asp) + Diphosphate + AMP (R05577, EC 6.1.1.12). Catalysed by aspartyl-tRNA synthetase: aspS (ISP08_06100).
* L-Glutamate => L-Glutamyl-tRNA(Glu). tRNA(Glu) + L-Glutamate + ATP <=> L-Glutamyl-tRNA(Glu) + Diphosphate + AMP (R05578, EC 6.1.1.24). Catalysed by nondiscriminating glutamyl-tRNA synthetase: ISP08_11215.
* L-Serine => L-Seryl-tRNA(Sec). ATP + L-Serine + tRNA(Sec) <=> AMP + Diphosphate + L-Seryl-tRNA(Sec) (R08218, EC 6.1.1.11). Catalysed by seryl-tRNA synthetase: serS.

Other genes on the map:
* ISP08_04855: tRNA-Ala [K14218]
* ISP08_04910: tRNA-Ala [K14218]
* ISP08_11305: tRNA-Ala [K14218]
* ISP08_04900: tRNA-Arg [K14219]
* ISP08_08285: tRNA-Arg [K14219]
* ISP08_09930: tRNA-Arg [K14219]
* ISP08_11315: tRNA-Arg [K14219]
* ISP08_03795: tRNA-Asn [K14220]
* ISP08_05205: tRNA-Asn [K14220]
* ISP08_08820: tRNA-Asn [K14220]
* ISP08_00115: tRNA-Asp [K14221]
* ISP08_04940: tRNA-Asp [K14221]
* ISP08_05185: tRNA-Asp [K14221]
* ISP08_04975: tRNA-Cys [K14222]
* ISP08_03815: tRNA-Gln [K14223]
* ISP08_04970: tRNA-Gln [K14223]
* ISP08_00110: tRNA-Glu [K14224]
* ISP08_03800: tRNA-Glu [K14224]
* ISP08_05210: tRNA-Glu [K14224]
* ISP08_04300: tRNA-Gly [K14225]
* ISP08_04890: tRNA-Gly [K14225]
* ISP08_04980: tRNA-Gly [K14225]
* ISP08_04985: tRNA-Gly [K14225]
* ISP08_04990: tRNA-Gly [K14225]
* ISP08_04995: tRNA-Gly [K14225]
* ISP08_05200: tRNA-Gly [K14225]
* ISP08_11325: tRNA-Gly [K14225]
* ISP08_04965: tRNA-His [K14226]
* ISP08_05195: tRNA-His [K14226]
* ISP08_04850: tRNA-Ile [K14227]
* ISP08_11280: tRNA-Ile [K14227]
* ISP08_04295: tRNA-Leu [K14228]
* ISP08_04885: tRNA-Leu [K14228]
* ISP08_04895: tRNA-Leu [K14228]
* ISP08_05000: tRNA-Leu [K14228]
* ISP08_11320: tRNA-Leu [K14228]
* ISP08_03820: tRNA-Lys [K14229]
* ISP08_04880: tRNA-Lys [K14229]
* ISP08_11330: tRNA-Lys [K14229]
* ISP08_04915: tRNA-Met [K14230]
* ISP08_04920: tRNA-Ile [K14230]
* ISP08_04935: tRNA-Met [K14230]
* ISP08_05180: tRNA-Met [K14230]
* ISP08_04945: tRNA-Phe [K14231]
* ISP08_05190: tRNA-Phe [K14231]
* ISP08_04905: tRNA-Pro [K14232]
* ISP08_11310: tRNA-Pro [K14232]
* ISP08_04925: tRNA-Ser [K14233]
* ISP08_04930: tRNA-Ser [K14233]
* ISP08_05215: tRNA-Ser [K14233]
* ISP08_08815: tRNA-Ser [K14233]
* ISP08_11590: tRNA-Ser [K14233]
* ISP08_04875: tRNA-Thr [K14234]
* ISP08_04950: tRNA-Thr [K14234]
* ISP08_11335: tRNA-Thr [K14234]
* ISP08_04960: tRNA-Trp [K14235]
* ISP08_03810: tRNA-Tyr [K14236]
* ISP08_04955: tRNA-Tyr [K14236]
* ISP08_03805: tRNA-Val [K14237]
* ISP08_04870: tRNA-Val [K14237]
* ISP08_11340: tRNA-Val [K14237]
